Pathway: Coronavirus disease - COVID-19 - Manis javanica (Malayan pangolin)
KEGG pathway mjv05171
Organism: Manis javanica (Malayan pangolin) (Eukaryotes > Animals > Mammals > Pholidota)
The steps and any description are KEGG's general ones. This genome's genes are matched to them by orthology.
Class: Human Diseases > Infectious disease: viral

## Interactions and regulation (reference wiring, genes placed by orthology)
- Angiotensin II activates AGTR1.
- ACE2 has lost its interaction with Angiotensin (1-7).
- Angiotensin (1-7) has lost its interaction with MAS1.
- CYBB activates Superoxide/Hydrogen peroxide.
- Superoxide/Hydrogen peroxide activates NFKB1/RELA.
- NFKB1/RELA induces expression of TNF, IL6, IL1B, IL12A/IL12B, MMP3, MMP1, 108389764 [CCL2] and CXCL8/108398727 [IL8].
- TNF activates TNFRSF1A.
- TNFRSF1A indirectly activates NFKBIA/NFKBIB.
- HBEGF activates EGFR/108406292 [EGFR].
- ADAM17/108406598 [ADAM17] activates TNF, HBEGF and IL6R.
- RNA has lost its interaction with the complex of RPS3 group (RPS3, RPS3A, RPS4X, RPS5, RPS6, RPS7, RPS8, RPS9, RPS10, RPS11, RPS12, RPS13, RPS14, RPS15, RPS15A, RPS16, RPS17, RPS18, RPS19, RPS20, RPS23, RPS24, RPS26, RPS27, RPS27L, RPS27A, RPS28, RPS29, FAU, RPSA, 108388977 [RP-S2e], 108404505 [RP-S11e], 108396235 [RP-S29e], 108402635 [RP-S30e]) + RPL3 group (RPL3, RPL4, RPL5, RPL6, RPL7, RPL7A, RPL8, RPL9, RPL10L, RPL10, RPL10A, RPL11, RPL12, RPL13, RPL13A, RPL14, RPL15, RPL18, RPL18A, RPL21, RPL22, RPL22L1, RPL23, RPL23A, RPL24, RSL24D1, RPL26L1, RPL26, RPL27, RPL27A, RPL28, RPL29, RPL30, RPL32, RPL34, RPL35, RPL35A, RPL37, RPL38, UBA52, RPLP0, RPLP1, RPLP2, 108409515 [RP-L7e], 108394725 [RP-L9e], 108405260 [RP-L23Ae], 108406971 [RP-L34e], 108398117 [RP-L35Ae], 108390966 [RP-L37Ae], 118967791 [RP-L37Ae], 108385178 [RP-L39e]).
- IL6 activates IL6R.
- IL6R activates IL6ST.
- IL6ST activates JAK1.
- JAK1 activates STAT3.
- STAT3 activates NFKB1/RELA.
- IL6 activates the complex of IL6R + IL6ST.
- The complex of IL6R + IL6ST activates JAK1.
- SYK activates PIK3CD group (PIK3CD, PIK3CB, PIK3CA, PIK3R2, PIK3R1, PIK3R3) and PLCG1/PLCG2.
- PLCG1/PLCG2 activates Diacylglycerol.
- Diacylglycerol activates PRKCA/PRKCB/PRKCG.
- TLR2/TLR4 activates MYD88.
- MYD88 activates IRAK1/IRAK4.
- IRAK1/IRAK4 activates TRAF6.
- TRAF6 activates the complex of MAP3K7 + TAB2.
- TLR7/TLR8 activates IRAK1/IRAK4.
- TLR3 activates TRAF3.
- TRAF3 activates the complex of IKBKE + TBK1.
- The complex of IKBKE + TBK1 activates IRF3 by phosphorylation.
- IRF3 induces expression of 108388277 [IFNA]/108397409 [IFNA] and IFNB1.
- MAP3K7 indirectly activates MAPK8/MAPK10/MAPK9.
- MAP3K7 activates CHUK/IKBKB/IKBKG by phosphorylation.
- MAPK8/MAPK10/MAPK9 activates JUN/FOS by phosphorylation.
- CHUK/IKBKB/IKBKG phosphorylates NFKBIB/NFKBIA.
- NFKB1/RELA induces expression of NLRP3.
- ISG15 binds IFIH1.
- IFIH1 activates MAVS.
- MAVS activates TRAF3.
- RIGI activates MAVS.
- ISG15 binds IRF3.
- Cyclic GMP-AMP activates STING1.
- STING1 binds TBK1.
- TBK1 activates IRF3.
- IFNAR2 binds JAK1/TYK2.
- JAK1/TYK2 activates STAT1 and STAT2 by phosphorylation.
- STAT2 binds IRF9.
- IRF9 induces expression of ADAR, OAS2, MX2/MX1 and EIF2AK2.
- STAT1 binds IRF9.
- C1QA group (C1QA, C1QB, C1R, C1S) activates C2 and C4A.
- CFB activates C3.
- C3 activates C3AR1.
- 108391143 [C5]/108391144 [C5] activates C6 group (C6, C7, C8A, C8B, C8G, C9, 108391143 [C5], 108391144 [C5]) and C5AR1.
- C5AR1 indirectly activates SELP and VWF.
- C7 group (C6, C7, C8A, C8B, C8G, C9) activates C6 group.
- MBL2/108402121 [MBL] activates MASP1/MASP2.
- MASP1/MASP2 activates MASP1 and F2.
- MASP1 activates CFD.
- CFD activates C3.
- F2 activates F13A1/F13B.

## Genes
- PIK3CD (108390365): phosphatidylinositol 4,5-bisphosphate 3-kinase catalytic subunit delta isoform isoform X1 [K00922; EC 2.7.1.153]
- PIK3CB (108400388): phosphatidylinositol 4,5-bisphosphate 3-kinase catalytic subunit beta isoform isoform X3 [K00922; EC 2.7.1.153]
- PIK3CA (108406544): phosphatidylinositol 4,5-bisphosphate 3-kinase catalytic subunit alpha isoform [K00922; EC 2.7.1.153]
- PLCG1 (108407248): 1-phosphatidylinositol 4,5-bisphosphate phosphodiesterase gamma-1 isoform X3 [K01116; EC 3.1.4.11]
- 108400809: LOW QUALITY PROTEIN: angiotensin-converting enzyme-like protein Ace3 [K01283; EC 3.4.15.1]
- ACE (108401348): angiotensin-converting enzyme-like [K01283; EC 3.4.15.1]
- F2 (108403296): prothrombin isoform X1 [K01313; EC 3.4.21.5]
- C1R (108384823): complement C1r subcomponent [K01330; EC 3.4.21.41]
- C1S (108384826): complement C1s subcomponent isoform X1 [K01331; EC 3.4.21.42]
- C2 (108393991): complement C2 isoform X1 [K01332; EC 3.4.21.43]
- CFD (108395527): complement factor D [K01334; EC 3.4.21.46]
- CFB (108393990): complement factor B [K01335; EC 3.4.21.47]
- MMP1 (108385449): interstitial collagenase [K01388; EC 3.4.24.7]
- MMP3 (108385898): stromelysin-1 [K01394; EC 3.4.24.17]
- NFKB1 (108391706): nuclear factor NF-kappa-B p105 subunit [K02580]
- NFKBIB (108395444): NF-kappa-B inhibitor beta [K02581]
- PIK3R2 (108383561): phosphatidylinositol 3-kinase regulatory subunit beta [K02649]
- PIK3R1 (108390475): phosphatidylinositol 3-kinase regulatory subunit alpha isoform X2 [K02649]
- PIK3R3 (108395975): phosphatidylinositol 3-kinase regulatory subunit gamma isoform X2 [K02649]
- PRKCA (108387768): protein kinase C alpha type isoform X2 [K02677; EC 2.7.11.13]
- RPL10A (108402302): large subunit ribosomal protein L10Ae [K02865]
- RPL10L (108396582): large subunit ribosomal protein L10e [K02866]
- RPL10 (108408740): large subunit ribosomal protein L10e [K02866]
- RPL11 (108388026): large subunit ribosomal protein L11e [K02868]
- RPL12 (108386465): large subunit ribosomal protein L12e [K02870]
- RPL13A (108400304): large subunit ribosomal protein L13Ae [K02872]
- RPL13 (108398343): large subunit ribosomal protein L13e [K02873]
- RPL14 (108396441): large subunit ribosomal protein L14e [K02875]
- RPL15 (108390454): large subunit ribosomal protein L15e [K02877]
- RPL18A (108388008): large subunit ribosomal protein L18Ae [K02882]
- RPL18 (108393177): large subunit ribosomal protein L18e [K02883]
- RPL21 (118966812): large subunit ribosomal protein L21e [K02889]
- RPL22 (108393171): large subunit ribosomal protein L22e [K02891]
- RPL22L1 (108393650): large subunit ribosomal protein L22e [K02891]
- RPL23A (108384115): large subunit ribosomal protein L23Ae [K02893]
- 108405260: 60S ribosomal protein L23a-like [K02893]
- RPL23 (108389272): large subunit ribosomal protein L23e [K02894]
- RPL24 (108407085): large subunit ribosomal protein L24e [K02896]
- RSL24D1 (108410347): large subunit ribosomal protein L24e [K02896]
- RPL26L1 (108398734): large subunit ribosomal protein L26e [K02898]
- RPL26 (108409686): large subunit ribosomal protein L26e [K02898]
- RPL27A (108388170): large subunit ribosomal protein L27Ae [K02900]
- RPL27 (108394611): large subunit ribosomal protein L27e [K02901]
- RPL28 (108388710): large subunit ribosomal protein L28e [K02903]
- RPL29 (108404422): large subunit ribosomal protein L29e [K02905]
- RPL30 (108402741): large subunit ribosomal protein L30e [K02908]
- RPL32 (108388805): large subunit ribosomal protein L32e [K02912]
- RPL34 (108397375): large subunit ribosomal protein L34e [K02915]
- 108406971: large subunit ribosomal protein L34e [K02915]
- RPL35A (108384732): large subunit ribosomal protein L35Ae [K02917]
- 108398117: large subunit ribosomal protein L35Ae [K02917]
- RPL35 (108394599): large subunit ribosomal protein L35e [K02918]
- 108390966: LOW QUALITY PROTEIN: 60S ribosomal protein L37a-like [K02921]
- 118967791: 60S ribosomal protein L37a-like [K02921]
- RPL37 (108408224): large subunit ribosomal protein L37e [K02922]
- RPL38 (108386238): large subunit ribosomal protein L38e [K02923]
- 108385178: 60S ribosomal protein L39 [K02924]
- RPL3 (108397362): large subunit ribosomal protein L3e [K02925]
- UBA52 (108406016): ubiquitin-ribosomal protein eL40 fusion protein [K02927]
- RPL4 (108392138): large subunit ribosomal protein L4e [K02930]
- RPL5 (108408070): large subunit ribosomal protein L5e [K02932]
- RPL6 (108397038): large subunit ribosomal protein L6e [K02934]
- RPL7A (108398398): 60S ribosomal protein L7a isoform X1 [K02936]
- RPL7 (108390557): large subunit ribosomal protein L7e [K02937]
- 108409515: large subunit ribosomal protein L7e [K02937]
- RPL8 (108393682): large subunit ribosomal protein L8e [K02938]
- RPL9 (108385811): large subunit ribosomal protein L9e [K02940]
- 108394725: large subunit ribosomal protein L9e [K02940]
- RPLP0 (108397685): large subunit ribosomal protein LP0 [K02941]
- RPLP1 (108385024): large subunit ribosomal protein LP1 [K02942]
- RPLP2 (108408653): large subunit ribosomal protein LP2 [K02943]
- RPS10 (108398812): small subunit ribosomal protein S10e [K02947]
- RPS11 (108400280): small subunit ribosomal protein S11e [K02949]
- 108404505: small subunit ribosomal protein S11e [K02949]
- RPS12 (108397062): small subunit ribosomal protein S12e [K02951]
- RPS13 (108393905): small subunit ribosomal protein S13e [K02953]
- RPS14 (108406143): small subunit ribosomal protein S14e [K02955]
- RPS15A (108398934): small subunit ribosomal protein S15Ae [K02957]
- RPS15 (108404761): small subunit ribosomal protein S15e [K02958]
- RPS16 (108394694): small subunit ribosomal protein S16e [K02960]
- RPS17 (108389407): small subunit ribosomal protein S17e [K02962]
- RPS18 (108396240): small subunit ribosomal protein S18e [K02964]
- RPS19 (108393704): small subunit ribosomal protein S19e [K02966]
- RPS20 (108396201): small subunit ribosomal protein S20e [K02969]
- RPS23 (108393741): small subunit ribosomal protein S23e [K02973]
- RPS24 (108391379): small subunit ribosomal protein S24e [K02974]
- RPS26 (108387515): small subunit ribosomal protein S26e [K02976]
- RPS27A (108393689): ubiquitin-ribosomal protein eS31 fusion protein [K02977]
- RPS27 (108408208): small subunit ribosomal protein S27e [K02978]
- RPS27L (140843180): small subunit ribosomal protein S27e [K02978]
- RPS28 (108387095): small subunit ribosomal protein S28e [K02979]
- 108396235: small subunit ribosomal protein S29e [K02980]
- RPS29 (108406354): small subunit ribosomal protein S29e [K02980]
- 108388977: LOW QUALITY PROTEIN: 40S ribosomal protein S2 [K02981]
- FAU (108396392): ubiquitin-like protein fubi and ribosomal protein S30 [K02983]
- 108402635: ubiquitin-like protein FUBI isoform X1 [K02983]
- RPS3A (108406566): small subunit ribosomal protein S3Ae [K02984]
- RPS3 (108385091): small subunit ribosomal protein S3e [K02985]
- RPS4X (108398610): small subunit ribosomal protein S4e [K02987]
- RPS5 (108387990): small subunit ribosomal protein S5e [K02989]
- RPS6 (108400412): small ribosomal subunit protein eS6 [K02991]
- RPS7 (108399703): small subunit ribosomal protein S7e [K02993]
- RPS8 (108389968): small subunit ribosomal protein S8e [K02995]
- RPS9 (108403814): small subunit ribosomal protein S9e [K02997]
- RPSA (108389081): small subunit ribosomal protein SAe [K02998]
- TNF (108397877): tumor necrosis factor [K03156]
- TNFRSF1A (108387612): tumor necrosis factor receptor superfamily member 1A isoform X1 [K03158]
- TRAF3 (108406584): TNF receptor-associated factor 3 isoform X3 [K03174]
- TRAF6 (108390300): TNF receptor-associated factor 6 [K03175; EC 2.3.2.27]
- VWF (108404459): von Willebrand factor isoform X1 [K03900]
- FGB (108406293): fibrinogen beta chain isoform X1 [K03904]
- FGG (108406307): fibrinogen gamma chain [K03905]
- F13B (108406624): coagulation factor XIII B chain [K03906]
- F13A1 (108392205): coagulation factor XIII A chain isoform X1 [K03917; EC 2.3.2.13]
- C1QA (140848842): complement C1q subcomponent subunit A [K03986]
- C1QB (108407308): complement C1q subcomponent subunit B [K03987]
- C4A (108393997): complement C4-A [K03989]
- C3 (108401780): complement C3 [K03990]
- MBL2 (108385846): mannose-binding protein C [K03991]
- 108402121: mannose-binding protein A-like [K03991]
- MASP1 (108401267): mannan-binding lectin serine protease 1 isoform X3 [K03992; EC 3.4.21.-]
- MASP2 (108401888): mannan-binding lectin serine protease 2 isoform X1 [K03993; EC 3.4.21.104]
- 108391143: complement component 5 [K03994]
- 108391144: complement component 5 [K03994]
- C6 (108403861): complement component C6 [K03995]
- C7 (108393520): complement component C7 isoform X1 [K03996]
- C8A (108402385): complement component C8 alpha chain isoform X1 [K03997]
- C8B (108402388): complement component C8 beta chain isoform X3 [K03998]
- C8G (108406838): complement component C8 gamma chain isoform X1 [K03999]
- C9 (108403283): complement component C9 [K04000]
- C3AR1 (108392217): C3a anaphylatoxin chemotactic receptor [K04009]
- C5AR1 (108398858): C5a anaphylatoxin chemotactic receptor 1 [K04010]
- AGTR1 (108388618): type-1 angiotensin II receptor [K04166]
- MAS1 (108409363): proto-oncogene Mas [K04303]
- EGFR (108397962): epidermal growth factor receptor isoform X6 [K04361; EC 2.7.10.1]
- 108406292: epidermal growth factor receptor [K04361; EC 2.7.10.1]
- MAPK3 (108398454): mitogen-activated protein kinase 3 [K04371; EC 2.7.11.24]
- MAPK1 (108400663): mitogen-activated protein kinase 1 isoform X1 [K04371; EC 2.7.11.24]
- FOS (108402534): protein c-Fos [K04379]
- TAB2 (108395672): TGF-beta-activated kinase 1 and MAP3K7-binding protein 2 isoform X1 [K04404]
- MAP3K7 (108399127): mitogen-activated protein kinase kinase kinase 7 isoform X1 [K04427; EC 2.7.11.25]
- MAPK8 (108384893): mitogen-activated protein kinase 8 isoform X1 [K04440; EC 2.7.11.24]
- MAPK10 (108385635): mitogen-activated protein kinase 10 isoform X4 [K04440; EC 2.7.11.24]
- MAPK9 (108396943): mitogen-activated protein kinase 9 isoform X1 [K04440; EC 2.7.11.24]
- MAPK13 (108394635): mitogen-activated protein kinase 13 isoform X1 [K04441; EC 2.7.11.24]
- MAPK14 (108394636): mitogen-activated protein kinase 14 isoform X1 [K04441; EC 2.7.11.24]
- MAPK12 (108395598): mitogen-activated protein kinase 12 isoform X9 [K04441; EC 2.7.11.24]
- MAPK11 (108395610): mitogen-activated protein kinase 11 isoform X1 [K04441; EC 2.7.11.24]
- JUN (108386817): transcription factor Jun [K04448]
- CHUK (108409586): inhibitor of nuclear factor kappa-B kinase subunit alpha isoform X1 [K04467; EC 2.7.11.10]
- IL1B (108393034): interleukin-1 beta [K04519]
- STAT3 (108386068): signal transducer and activator of transcription 3 isoform X1 [K04692]
- IRF9 (108391263): interferon regulatory factor 9 [K04693]
- MYD88 (108401029): myeloid differentiation primary response protein MyD88 isoform X1 [K04729]
- IRAK1 (108409511): interleukin-1 receptor-associated kinase 1 isoform X1 [K04730; EC 2.7.11.1]
- IRAK4 (108396677): interleukin-1 receptor-associated kinase 4 isoform X3 [K04733; EC 2.7.11.1]
- NFKBIA (108402523): NF-kappa-B inhibitor alpha [K04734]
- RELA (108397005): transcription factor p65 isoform X1 [K04735]
- IL6R (108393946): interleukin-6 receptor subunit alpha isoform X1 [K05055]
- IL6ST (108393228): interleukin-6 receptor subunit beta [K05060]
- IFNAR2 (108409505): interferon alpha/beta receptor 2 isoform X1 [K05131]
- TLR3 (108396408): toll-like receptor 3 [K05401]
- TLR7 (108397208): toll-like receptor 7 [K05404]
- IL6 (108398622): interleukin-6 [K05405]
- IL12A (108409113): interleukin-12 subunit alpha [K05406]
- TBK1 (108399262): serine/threonine-protein kinase TBK1 [K05410; EC 2.7.11.10]
- IRF3 (108400317): interferon regulatory factor 3 isoform X1 [K05411]
- 108388277: interferon alpha-1/13-like [K05414]
- 108397409: interferon alpha-2-like [K05414]
- IFNB1 (108402531): interferon beta [K05415]
- CSF3 (108385153): granulocyte colony-stimulating factor [K05423]
- IL12B (108409190): interleukin-12 subunit beta [K05425]
- CSF2 (108392857): granulocyte-macrophage colony-stimulating factor [K05427]
- IL2 (108383567): interleukin-2 [K05429]
- SYK (108384766): tyrosine-protein kinase SYK isoform X1 [K05855; EC 2.7.10.2]
- PLCG2 (108400464): 1-phosphatidylinositol 4,5-bisphosphate phosphodiesterase gamma-2 isoform X1 [K05859; EC 3.1.4.11]
- ADAM17 (108398652): disintegrin and metalloproteinase domain-containing protein 17 isoform X1 [K06059; EC 3.4.24.86]
- 108406598: LOW QUALITY PROTEIN: disintegrin and metalloproteinase domain-containing protein 17-like [K06059; EC 3.4.24.86]
- SELP (108409024): P-selectin isoform X1 [K06496]
- NRP1 (108407593): neuropilin 1 [K06724]
- IKBKB (108399795): inhibitor of nuclear factor kappa-B kinase subunit beta isoform X1 [K07209; EC 2.7.11.10]
- IKBKG (108400819): NF-kappa-B essential modulator isoform X1 [K07210]
- IKBKE (108390202): inhibitor of nuclear factor kappa-B kinase subunit epsilon isoform X1 [K07211; EC 2.7.11.10]
- HBEGF (108392132): proheparin-binding EGF-like growth factor [K08523]
- TMPRSS2 (108392412): transmembrane protease serine 2 isoform X1 [K09633; EC 3.4.21.122]
- ACE2 (108390919): angiotensin-converting enzyme 2 [K09708; EC 3.4.17.23]
- 108398727: C-X-C motif chemokine 15-like [K10030]
- CXCL8 (108406440): interleukin-8 isoform X1 [K10030]
- TLR2 (108390634): toll-like receptor 2 [K10159]
- TLR4 (108400680): toll-like receptor 4 isoform X1 [K10160]
- TLR8 (108397207): toll-like receptor 8 [K10170]
- JAK1 (108405993): tyrosine-protein kinase JAK1 [K11217; EC 2.7.10.2]
- TYK2 (108397113): non-receptor tyrosine-protein kinase TYK2 isoform X1 [K11219; EC 2.7.10.2]
- STAT1 (108400080): signal transducer and activator of transcription 1-alpha/beta [K11220]
- STAT2 (108402236): signal transducer and activator of transcription 2 isoform X1 [K11221]
- ISG15 (108405696): ubiquitin-like protein ISG15 isoform X1 [K12159]
- RIGI (108400836): antiviral innate immune response receptor RIG-I isoform X1 [K12646; EC 5.6.2.6]
- IFIH1 (108398082): LOW QUALITY PROTEIN: interferon-induced helicase C domain-containing protein 1 [K12647; EC 5.6.2.6]
- MAVS (108393859): mitochondrial antiviral-signaling protein isoform X1 [K12648]
- STING1 (108405108): LOW QUALITY PROTEIN: stimulator of interferon genes protein [K12654]
- CXCL10 (108401472): C-X-C motif chemokine 10 [K12671]
- NLRP3 (108405469): NACHT, LRR and PYD domains-containing protein 3 isoform X1 [K12800]
- ADAR (108393907): double-stranded RNA-specific adenosine deaminase [K12968; EC 3.5.4.37]
- OAS2 (108384393): 2'-5'-oligoadenylate synthase 2 isoform X1 [K14216; EC 2.7.7.84]
- 108389764: monocyte chemotactic protein 1B-like [K14624]
- MX2 (108392411): interferon-induced GTP-binding protein Mx2 isoform X1 [K14754]
- MX1 (108392413): interferon-induced GTP-binding protein Mx1 [K14754]
- EIF2AK2 (108392233): interferon-induced, double-stranded RNA-activated protein kinase isoform X1 [K16195; EC 2.7.11.1]
- PRKCB (108385666): protein kinase C beta type isoform X1 [K19662; EC 2.7.11.13]
- PRKCG (108395733): protein kinase C gamma type [K19663; EC 2.7.11.13]
- CYBB (108404285): cytochrome b-245 heavy chain isoform X1 [K21421; EC 1.-.-.-]
